# RNA processing > pre-RNA splicing > spliceosome assembly and disassembly > RNA helicase activities > RNA helicase (Prp5)

Organism: Chenopodium quinoa
Source: MapMan bin assignment (MapMan store resource 546)

Genes assigned to this bin (2):
- aur62008074-ra
- aur62028651-ra

Identifier: 16.1.5.1.2
Parent bin: RNA processing > pre-RNA splicing > spliceosome assembly and disassembly > RNA helicase activities
